Pathway: beta-Lactam resistance - Aminipila butyrica
KEGG pathway abut01501
Organism: Aminipila butyrica (Prokaryotes > Bacteria > Clostridia > Aminipila)
Projected from a reference pathway through KEGG orthologs, so not all of it need apply to this organism.
Class: Human Diseases > Drug resistance: antimicrobial

Interactions and regulation (reference wiring, genes placed by orthology):
  Key: -> activation, -| inhibition, => induced expression, =| repressed expression, --- binding, -+- dissociation, ..> indirect effect, -/- lost interaction, ... state change.
  Ami103574_10350 [nagZ] -| Ami103574_04145 [blaI] group (Ami103574_04145 [blaI], Ami103574_05955 [blaI], Ami103574_06250 [blaI], Ami103574_08865 [blaI], Ami103574_13840 [blaI]) (indirect effect)
  Ami103574_04770 [bla2] -| beta-Lactam antibiotics
  beta-Lactam antibiotics -| Ami103574_11175 [mrcA]; Ami103574_11295 [mrdA]; the complex of Ami103574_15180 [acrB] + Ami103574_15185 [acrA]
  beta-Lactam antibiotics -> Ami103574_04140 [blaR1]/Ami103574_05950 [blaR1]/Ami103574_08860 [blaR1]
  Ami103574_04140 [blaR1]/Ami103574_05950 [blaR1]/Ami103574_08860 [blaR1] -| Ami103574_04145 [blaI] group

Genes:
  Ami103574_10350: glycoside hydrolase family 3 protein [K01207; EC 3.2.1.52]
  Ami103574_04140: hypothetical protein [K02172]
  Ami103574_05950: hypothetical protein [K02172]
  Ami103574_08860: hypothetical protein [K02172]
  Ami103574_04145: BlaI/MecI/CopY family transcriptional regulator [K02171]
  Ami103574_05955: BlaI/MecI/CopY family transcriptional regulator [K02171]
  Ami103574_06250: BlaI/MecI/CopY family transcriptional regulator [K02171]
  Ami103574_08865: BlaI/MecI/CopY family transcriptional regulator [K02171]
  Ami103574_13840: BlaI/MecI/CopY family transcriptional regulator [K02171]
  Ami103574_15185: efflux RND transporter periplasmic adaptor subunit [K03585]
  Ami103574_15180: efflux RND transporter permease subunit [K18138]
  Ami103574_11175: hypothetical protein [K05366; EC 2.4.99.28, 3.4.16.4]
  Ami103574_11295: hypothetical protein [K05515; EC 3.4.16.4]
  Ami103574_04770: MBL fold metallo-hydrolase [K17837; EC 3.5.2.6]
